Organism: Lampropedia aestuarii. Proteins placed by automatic annotation (unreviewed entries).

Sub-pathway: dUMP from dCTP (dUTP route)
Step 1 of 2: dCTP deaminase (EC 3.5.4.13). Genes: dcd (E8K88_15725, A0A4S5BN87)
  dCTP + H2O + H(+) = dUTP + NH4(+) [RHEA:22680]
Step 2 of 2: dUTP diphosphatase (EC 3.6.1.23). Genes: dut (E8K88_01520, A0A4S5BSY0)
  dUTP + H2O = dUMP + diphosphate + H(+) [RHEA:10248]

Pathway: dUMP biosynthesis (pyrimidine metabolism) in Lampropedia aestuarii.
